Sulfur metabolism in Coprococcus eutactus ERR1022346
Subsystem of AGORA2 Coprococcus eutactus ERR1022346, a genome-scale metabolic model of Coprococcus eutactus ERR1022346, version 2.01. It holds 3 reactions and 5 genes.

1. AMP,sulfite:(FAD) oxidoreductase (AMPSO3OX), EC 1.8.99.2
   AMP + FAD + 2 H+ + Sulfite <-> 5-adenylyl sulfate(2-) + FADH2  (cytosol)
   Genes: ERR1022346.contigs.RAST.CDS.1557 and ERR1022346.contigs.RAST.CDS.1558
   MetaNetX MNXR85785

2. Sulfate adenyltransferase (SADT2), EC 2.7.7.4
   ATP + GTP + H2O + sulfate -> 5-adenylyl sulfate(2-) + GDP + phosphate + Diphosphate  (cytosol)
   Genes: ERR1022346.contigs.RAST.CDS.1556 and ERR1022346.contigs.RAST.CDS.1555
   MetaNetX MNXR69878

3. Thioredoxin reductase (EC 1.8.1.9) (TRDRr)
   H+ + NADPH + Oxidized thioredoxin <-> NADP+ + Reduced thioredoxin  (cytosol)
   Genes: ERR1022346.contigs.RAST.CDS.1539
   MetaNetX MNXR84310

Genes: ERR1022346.contigs.RAST.CDS.1557, ERR1022346.contigs.RAST.CDS.1558, ERR1022346.contigs.RAST.CDS.1556, ERR1022346.contigs.RAST.CDS.1555, ERR1022346.contigs.RAST.CDS.1539